# External stimuli response > pathogen > pattern-triggered immunity (PTI) network > bacterial elicitor response > FLS2-BAK1 flagellin receptor complex

Organism: Setaria viridis
Source: MapMan bin assignment (PLAZA 5.0)

External stimuli response > pathogen > pattern-triggered immunity (PTI) network > bacterial elicitor response > FLS2-BAK1 flagellin receptor complex > flagellin receptor protein kinase component (FLS2) (1):
LOC117865667

External stimuli response > pathogen > pattern-triggered immunity (PTI) network > bacterial elicitor response > FLS2-BAK1 flagellin receptor complex > co-receptor kinase component (BAK1) (4):
LOC117858673, LOC117860829, LOC117864462, Sevir.3G281900

External stimuli response > pathogen > pattern-triggered immunity (PTI) network > bacterial elicitor response > FLS2-BAK1 flagellin receptor complex > dynamically associated protein kinase (BIK1) (3):
Sevir.9G456800, LOC117847413, LOC117838908

Identifier: 26.9.1.1.1
Parent bin: External stimuli response > pathogen > pattern-triggered immunity (PTI) network > bacterial elicitor response
Child terms with annotated genes: External stimuli response > pathogen > pattern-triggered immunity (PTI) network > bacterial elicitor response > FLS2-BAK1 flagellin receptor complex > flagellin receptor protein kinase component (FLS2) (1); External stimuli response > pathogen > pattern-triggered immunity (PTI) network > bacterial elicitor response > FLS2-BAK1 flagellin receptor complex > co-receptor kinase component (BAK1) (4); External stimuli response > pathogen > pattern-triggered immunity (PTI) network > bacterial elicitor response > FLS2-BAK1 flagellin receptor complex > dynamically associated protein kinase (BIK1) (3)
